Organism: Bifidobacterium mellis. Proteins placed by automatic annotation (unreviewed entries).

Sub-pathway: UDP-N-acetyl-alpha-D-glucosamine from N-acetyl-alpha-D-glucosamine 1-phosphate
Step 1 of 1: UDP-N-acetylglucosamine diphosphorylase (EC 2.7.7.23); glucosamine-1-phosphate N-acetyltransferase (EC 2.3.1.157). Genes: glmU (JF70_06750, A0A0F4KZJ3)
  N-acetyl-alpha-D-glucosamine 1-phosphate + UTP + H(+) = UDP-N-acetyl-alpha-D-glucosamine + diphosphate [RHEA:13509]
  alpha-D-glucosamine 1-phosphate + acetyl-CoA = N-acetyl-alpha-D-glucosamine 1-phosphate + CoA + H(+) [RHEA:13725]

Pathway: UDP-N-acetyl-alpha-D-glucosamine biosynthesis (nucleotide-sugar biosynthesis) in Bifidobacterium mellis.
